One subsystem of AGORA2 Roseomonas cervicalis ATCC 49957, a genome-scale metabolic model of Roseomonas cervicalis ATCC 49957, version 2.01: 3 reactions and 5 genes.

1. Superoxide Dismutase, EC 1.15.1.1
   2 H+ + 2 superoxide -> Hydrogen peroxide + O2  (cytosol)
   Genes: HMPREF0731_RS19835 or HMPREF0731_RS03215

2. hydrogen peroxide reductase (thioredoxin), EC 1.11.1.7
   Hydrogen peroxide + Reduced thioredoxin -> 2 H2O + Oxidized thioredoxin  (cytosol)
   Genes: HMPREF0731_RS08815

3. Hydrogen-Peroxide:Hydrogen-Peroxide Oxidoreductase Ec:1.11.1.6
   2 Hydrogen peroxide -> 2 H2O + O2  (cytosol)
   Genes: HMPREF0731_RS14045 or HMPREF0731_RS15215

Genes: HMPREF0731_RS19835, HMPREF0731_RS03215, HMPREF0731_RS08815, HMPREF0731_RS14045, HMPREF0731_RS15215

Subsystem: ROS detoxification